Purine nucleoside salvage in Talaromyces marneffei ATCC 18224

Class: Purine metabolism. Proteins placed by automatic annotation (unreviewed entries).

Other members. Genes: PMAA_011320 (B6QV80)
